Pathway: Pentose and glucuronate interconversions - Oncorhynchus clarkii lewisi (westslope cutthroat trout)
KEGG pathway ocla00040
Organism: Oncorhynchus clarkii lewisi (westslope cutthroat trout) (Eukaryotes > Animals > Fishes > other Teleostei)
Genes are placed on KEGG's reference pathway by orthology. The organism may not use every step.
Class: Metabolism > Carbohydrate metabolism

[Glucuronate pathway (uronate pathway) (module M00014, complete in this genome)]
(1) UDP-glucose <=> UDP-glucuronate. UDP-glucose + H2O + 2 NAD+ <=> UDP-glucuronate + 2 NADH + 2 H+ (R00286, EC 1.1.1.22). Catalysed by UDPglucose 6-dehydrogenase: 139374083, 139374574, 139388356, 139418628, 139419751.
(2) UDP-glucuronate <=> beta-D-Glucuronoside. UDP-glucuronate + ROH <=> UDP + beta-D-Glucuronoside (R01383, EC 2.4.1.17). Catalysed by glucuronosyltransferase: 139366773, 139368232, 139375766, 139376185, 139376193, 139379030, 139380091, 139380275, 139380567, 139384376, ugt5g2 (139387981), 139411415, ugt5g1 (139416046), 139417912, 139417913, 139422437, 139422657, 139423008.
(3) beta-D-Glucuronoside => D-Glucuronate. H2O + beta-D-Glucuronoside <=> D-Glucuronate + Alcohol (R01478, EC 3.2.1.31). Catalysed by beta-glucuronidase: gusb (139417951), 139420875; klotho: 139403172, 139417921.
(4) D-Glucuronate <=> L-Gulonate. L-Gulonate + NADP+ <=> D-Glucuronate + NADPH + H+ (R01481, EC 1.1.1.2). Catalysed by alcohol dehydrogenase (NADP+): 139389477, akr1a1b (139406779), 139410255.
(5) L-Gulonate <=> 3-Dehydro-L-gulonate. L-Gulonate + NAD+ <=> 3-Dehydro-L-gulonate + NADH + H+ (R02640, EC 1.1.1.45). Catalysed by L-gulonate 3-dehydrogenase: cryl1 (139402948).
(6) 3-Dehydro-L-gulonate <=> L-Xylulose. Reaction R01905. No gene is listed for this step.
(7) L-Xylulose <=> Xylitol. Xylitol + NADP+ <=> L-Xylulose + NADPH + H+ (R01904, EC 1.1.1.10). Catalysed by L-xylulose reductase: dcxr (139376771).
(8) Xylitol <=> D-Xylulose. Xylitol + NAD+ <=> D-Xylulose + NADH + H+ (R01896, EC 1.1.1.14). Catalysed by L-iditol 2-dehydrogenase: 139384397, 139411402.
(9) D-Xylulose <=> D-Xylulose 5-phosphate. ATP + D-Xylulose <=> ADP + D-Xylulose 5-phosphate (R01639, EC 2.7.1.17). Catalysed by xylulokinase: xylb (139367026).

[Further reactions]
* D-Glucose 1-phosphate => UDP-glucose. UTP + D-Glucose 1-phosphate <=> Diphosphate + UDP-glucose (R00289, EC 2.7.7.9). Catalysed by UTP--glucose-1-phosphate uridylyltransferase: 139370512, ugp2b (139413433), 139424700.
* D-Glucuronate <=> D-Glucuronate 1-phosphate. ATP + D-Glucuronate <=> ADP + D-Glucuronate 1-phosphate (R01476, EC 2.7.1.43). Catalysed by glucuronokinase: gkup (139382332).
* Xylitol <=> D-Xylose. Xylitol + NADP+ <=> D-Xylose + NADPH + H+ (R01431, EC 1.1.1.21). Catalysed by aldehyde reductase: 139378724, 139392562.
* D-Xylose => D-Xylonolactone. D-Xylose + NADP+ <=> D-Xylonolactone + NADPH + H+ (R01430, EC 1.1.1.179). Catalysed by dihydrodiol dehydrogenase / D-xylose 1-dehydrogenase (NADP): 139401295, dhdh.2 (139411421), dhdh.1 (139412174).
* D-Xylose <=> D-Xylulose (R01432, EC 5.3.1.5). Catalysed by xylose isomerase: 139380251.
* D-Ribulose 5-phosphate <=> D-Xylulose 5-phosphate (R01529, EC 5.1.3.1). Catalysed by ribulose-phosphate 3-epimerase: 139380107, rpe (139406121).
* D-Ribulose <=> D-Ribulose 5-phosphate. ATP + D-Ribulose <=> ADP + D-Ribulose 5-phosphate (R01526, EC 2.7.1.47). Catalysed by D-ribulokinase: fggy (139387169).
* L-Arabitol <=> L-Arabinose. L-Arabitol + NAD+ <=> L-Arabinose + NADH + H+ (R01758, EC 1.1.1.21). Catalysed by aldehyde reductase: 139378724, 139392562.
* L-Arabitol <=> L-Arabinose. L-Arabitol + NADP+ <=> L-Arabinose + NADPH + H+ (R01759, EC 1.1.1.21). Catalysed by aldehyde reductase: 139378724, 139392562.
* D-Ribitol 5-phosphate <=> CDP-ribitol. CTP + D-Ribitol 5-phosphate <=> Diphosphate + CDP-ribitol (R02921, EC 2.7.7.40). Catalysed by D-ribitol-5-phosphate cytidylyltransferase: crppa (139365920).

[Modules complete in this genome]
* Glucuronate pathway (uronate pathway) (M00014)
